Organism: Capnocytophaga endodontalis. Proteins placed by automatic annotation (unreviewed entries).

Member: lipid IVA 3-deoxy-D-manno-octulosonic acid transferase (EC 2.4.99.12). Genes: CBG49_02895 (A0A1Z4BLH1)
  lipid IVA (E. coli) + CMP-3-deoxy-beta-D-manno-octulosonate = alpha-Kdo-(2->6)-lipid IVA (E. coli) + CMP + H(+) [RHEA:28066]

Pathway: LPS core biosynthesis (bacterial outer membrane biogenesis) in Capnocytophaga endodontalis.
